Organism: Anabaena cylindrica PCC 7122. Proteins placed by automatic annotation (unreviewed entries).

Sub-pathway: lipid IV(A) from (3R)-3-hydroxytetradecanoyl-[acyl-carrier-protein] and UDP-N-acetyl-alpha-D-glucosamine
Step 1 of 6: acyl-[acyl-carrier-protein]--UDP-N-acetylglucosamine O-acyltransferase (EC 2.3.1.129). Genes: lpxA (Anacy_3965, K9ZJF8)
  a (3R)-hydroxyacyl-[ACP] + UDP-N-acetyl-alpha-D-glucosamine = a UDP-3-O-[(3R)-3-hydroxyacyl]-N-acetyl-alpha-D-glucosamine + holo-[ACP] [RHEA:67812]
Step 2 of 6: UDP-3-O-acyl-N-acetylglucosamine deacetylase (EC 3.5.1.108). Genes: lpxC (Anacy_3967, K9ZJD4)
  a UDP-3-O-[(3R)-3-hydroxyacyl]-N-acetyl-alpha-D-glucosamine + H2O = a UDP-3-O-[(3R)-3-hydroxyacyl]-alpha-D-glucosamine + acetate [RHEA:67816]

Pathway: lipid IV(A) biosynthesis (glycolipid biosynthesis) in Anabaena cylindrica PCC 7122.
